Pathway: Retinol metabolism - Pieris rapae (cabbage white)
KEGG pathway prap00830
Organism: Pieris rapae (cabbage white) (Eukaryotes > Animals > Insects > Lepidoptera)
Genes are placed on KEGG's reference pathway by orthology. The organism may not use every step.
Class: Metabolism > Metabolism of cofactors and vitamins

Reactions:
- Retinal => Retinoate. Retinal + NAD+ + H2O <=> Retinoate + NADH + H+ (R02123, EC 1.2.1.36). Catalysed by retinal dehydrogenase: 110999476.
- Retinoate => all-trans-Retinoyl-beta-glucuronide. Retinoate + UDP-glucuronate <=> all-trans-Retinoyl-beta-glucuronide + UDP (R02902, EC 2.4.1.17). Catalysed by glucuronosyltransferase: 110993567, Ugt2 (110993632), UGT47A1 (110993087), 110995626, 111001681, 111001697, 111003288, 111003289, 111003292, 111003420, 111003436, 111003437, 110995915, 110995916, UGT44A1 (110995909), 110999362, 110999365, 110999367, 111003419, 110999237, 110999238, 110999246, 111000255, 111000256, 123689113, 110995072, 123689737, 111000249, 123689950, 123689984.
- Retinoate => all-trans-18-Hydroxyretinoic acid. Retinoate + [Reduced NADPH---hemoprotein reductase] + Oxygen <=> all-trans-18-Hydroxyretinoic acid + [Oxidized NADPH---hemoprotein reductase] + H2O (R08390, EC 1.14.14.1). Catalysed by cytochrome P450 family 3 subfamily A: CYP354A1 (110992351).
- Retinoate => all-trans-5,6-Epoxyretinoic acid. Retinoate + NADPH + H+ + Oxygen <=> all-trans-5,6-Epoxyretinoic acid + NADP+ + H2O (R08391, EC 1.14.14.1). Catalysed by cytochrome P450 family 3 subfamily A: CYP354A1.
- Retinoate => all-trans-4-Hydroxyretinoic acid. Retinoate + [Reduced NADPH---hemoprotein reductase] + Oxygen <=> all-trans-4-Hydroxyretinoic acid + [Oxidized NADPH---hemoprotein reductase] + H2O (R08392, EC 1.14.14.1). Catalysed by cytochrome P450 family 3 subfamily A: CYP354A1.
- 11-cis-Retinol => 11-cis-Retinyl palmitate. Palmitoyl-CoA + 11-cis-Retinol <=> CoA + 11-cis-Retinyl palmitate (R08381, EC 2.3.1.76). Catalysed by diacylglycerol O-acyltransferase 1: mdy (110991401).
- 9-cis-Retinal => 9-cis-Retinoic acid. 9-cis-Retinal + NAD+ + H2O <=> 9-cis-Retinoic acid + NADH + H+ (R08385, EC 1.2.1.36). Catalysed by retinal dehydrogenase: 110999476.
- 9-cis-Retinol <=> 9-cis-Retinal. 9-cis-Retinol + NADP+ <=> 9-cis-Retinal + NADPH + H+ (R08383, EC 1.1.1.-). Catalysed by dehydrogenase/reductase SDR family member 4: Dhrs4 (110992122); retinol dehydrogenase 12: 110994479, 110996366, 110997846, 110999155, 110997847, 110996365, 110994471.
- Retinol <=> Retinal. Retinol + NAD+ <=> Retinal + NADH + H+ (R02124, EC 1.1.1.1, 1.1.1.105). Catalysed by S-(hydroxymethyl)glutathione dehydrogenase / alcohol dehydrogenase: Fdh (111003443); all-trans-retinol dehydrogenase (NAD+): 110998193, 110999193, 111000984.
- Retinol => Retinyl ester. Acyl-CoA + Retinol <=> CoA + Retinyl ester (R02366, EC 2.3.1.76). Catalysed by diacylglycerol O-acyltransferase 1: mdy.
- Retinol <=> Retinyl palmitate. Palmitoyl-CoA + Retinol <=> CoA + Retinyl palmitate (R02367, EC 2.3.1.76). Catalysed by diacylglycerol O-acyltransferase 1: mdy.
- Retinol <=> Retinal. Retinol + NADP+ <=> Retinal + NADPH + H+ (R08379, EC 1.1.1.300). Catalysed by dehydrogenase/reductase SDR family member 4: Dhrs4; retinol dehydrogenase 12: 110994479, 110996366, 110997846, 110999155, 110997847, 110996365, 110994471.
